Tetrahydrofolate biosynthesis in Intoshia linei

Class: Cofactor biosynthesis. Proteins placed by automatic annotation (unreviewed entries).

Sub-pathway: 5,6,7,8-tetrahydrofolate from 7,8-dihydrofolate
Step 1 of 1: dihydrofolate reductase (EC 1.5.1.3). Genes: A3Q56_00434 (A0A177BE26)
  (6S)-5,6,7,8-tetrahydrofolate + NADP(+) = 7,8-dihydrofolate + NADPH + H(+) [RHEA:15009]
